Glycerophospholipid metabolism in Nitrosopumilus adriaticus

Class: Membrane lipid metabolism. Proteins placed by automatic annotation (unreviewed entries).

Member: sn-glycerol-1-phosphate dehydrogenase (EC 1.1.1.261). Genes: egsA (NADRNF5_0142, A0A0D5BZH6)
  sn-glycerol 1-phosphate + NADP(+) = dihydroxyacetone phosphate + NADPH + H(+) [RHEA:21416]
  sn-glycerol 1-phosphate + NAD(+) = dihydroxyacetone phosphate + NADH + H(+) [RHEA:21412]
Member: phosphoglycerol geranylgeranyltransferase (EC 2.5.1.41). Genes: NADRNF5_0072 (A0A0D5C027)
  sn-glycerol 1-phosphate + (2E,6E,10E)-geranylgeranyl diphosphate = sn-3-O-(geranylgeranyl)glycerol 1-phosphate + diphosphate [RHEA:23404]
